N-acetylmuramate degradation in Marinitenerispora sediminis

Class: Amino-sugar metabolism. Proteins placed by automatic annotation (unreviewed entries).

Member: N-acetylmuramic acid 6-phosphate etherase (EC 4.2.1.126). Genes: murQ (DEF24_00620, A0A368TBI0)
  N-acetyl-D-muramate 6-phosphate + H2O = N-acetyl-D-glucosamine 6-phosphate + (R)-lactate [RHEA:26410]
